Glycine, serine, alanine, and threonine metabolism in Mycobacterium peregrinum CSUR P2098
Subsystem of EMBL GEMs Mycobacterium peregrinum CSUR P2098, a genome-scale metabolic model of Mycobacterium peregrinum CSUR P2098. It holds 3 reactions and 3 genes.
The model file names no subsystems; reactions are grouped by the subsystem or pathway that their identifiers have in BiGG, VMH, KEGG or MetaCyc, so a group may be only a fragment of its pathway.

- L-Homoserine + NAD+ <=> L-Aspartate 4-semialdehyde + H+ + NADH in the cytosol. HSDx (EC 1.1.1.3), encoded by WP_055116190.1.
- L-Allo-threonine => Acetaldehyde + Glycine in the cytosol. L-allo-Threonine Aldolase (EC 4.1.2.5), encoded by WP_055116719.1 or WP_055120375.1.
- L-Threonine => Acetaldehyde + Glycine in the cytosol. Threonine aldolase (EC 4.1.2.5), encoded by WP_055116719.1 or WP_055120375.1.

Genes: WP_055116190.1, WP_055116719.1, WP_055120375.1